Organism: Caballeronia glebae. Proteins placed by automatic annotation (unreviewed entries).

Sub-pathway: (S)-ureidoglycolate from allantoate (aminidohydrolase route)
Step 1 of 1: allantoicase (EC 3.5.3.4). Genes: alc (AWB82_02362, A0A158AI24), alc (AWB82_04580, A0A158BUT0)
  allantoate + H2O = (S)-ureidoglycolate + urea [RHEA:11016]

Not placed at a step:
Member: ureidoglycolate lyase (EC 4.3.2.3). Genes: allA (AWB82_02361, A0A158AHU3), allA (AWB82_04579, A0A158BX41)
  (S)-ureidoglycolate = urea + glyoxylate [RHEA:11304]

Pathway: (S)-allantoin degradation (nitrogen metabolism) in Caballeronia glebae.
